Selenocysteinyl-tRNA(Sec) biosynthesis in Gemella bergeri ATCC 700627

Class: Aminoacyl-tRNA biosynthesis. Proteins placed by automatic annotation (unreviewed entries).

Sub-pathway: L-seryl-tRNA(Sec) from L-serine and tRNA(Sec)
Step 1 of 1: serine--tRNA ligase (EC 6.1.1.11). Genes: serS (HMPREF1983_00235, U2QBL5)
  tRNA(Sec) + L-serine + ATP = L-seryl-tRNA(Sec) + AMP + diphosphate + H(+) [RHEA:42580]
  tRNA(Ser) + L-serine + ATP = L-seryl-tRNA(Ser) + AMP + diphosphate + H(+) [RHEA:12292]

Sub-pathway: selenocysteinyl-tRNA(Sec) from L-seryl-tRNA(Sec) (bacterial route)
Step 1 of 1: L-seryl-tRNA(Sec) selenium transferase (EC 2.9.1.1). Genes: selA (HMPREF1983_00971, U2QNG0)
  L-seryl-tRNA(Sec) + selenophosphate + H(+) = L-selenocysteinyl-tRNA(Sec) + phosphate [RHEA:22728]
